Organism: Clunio marinus. Proteins placed by automatic annotation (unreviewed entries).

Sub-pathway: protein N(6)-(lipoyl)lysine from octanoyl-[acyl-carrier-protein]
Step 2 of 2: lipoyl synthase (EC 2.8.1.8). Genes: putative Lipoyl synthase (CLUMA_CG003155, A0A1J1HMX6)
  [[Fe-S] cluster scaffold protein carrying a second [4Fe-4S](2+) cluster] + N(6)-octanoyl-L-lysyl-[protein] + 2 oxidized [2Fe-2S]-[ferredoxin] + 2 S-adenosyl-L-methionine + 4 H(+) = [[Fe-S] cluster scaffold protein] + N(6)-[(R)-dihydrolipoyl]-L-lysyl-[protein] + 4 Fe(3+) + 2 hydrogen sulfide + 2 5'-deoxyadenosine + 2 L-methionine + 2 reduced [2Fe-2S]-[ferredoxin] [RHEA:16585]

Not placed at a step:
Other members. Genes: CLUMA_CG002570 (A0A1J1HRK0)

Pathway: protein lipoylation via endogenous pathway (protein modification) in Clunio marinus.
